Organism: Lichenicoccus roseus. Proteins placed by automatic annotation (unreviewed entries).

Sub-pathway: (S)-malate from isocitrate
Step 2 of 2: malate synthase (EC 2.3.3.9). Genes: glcB (FE263_06150, A0A5R9J9A2)
  glyoxylate + acetyl-CoA + H2O = (S)-malate + CoA + H(+) [RHEA:18181]

Pathway: glyoxylate cycle (carbohydrate metabolism) in Lichenicoccus roseus.
